1,2-propanediol degradation in Roseinatronobacter ekhonensis

Class: Polyol metabolism. Proteins placed by automatic annotation (unreviewed entries).

Member: acetate kinase (EC 2.7.2.1). Genes: ackA (ROE7235_00604, A0A3B0M422)
  acetate + ATP = acetyl phosphate + ADP [RHEA:11352]
